DTTP biosynthesis in Adlercreutzia muris

Class: Pyrimidine metabolism. Proteins placed by automatic annotation (unreviewed entries).

Member: thymidylate synthase (FAD) (EC 2.1.1.148). Genes: thyX (F8D48_05965, A0A7C8BWJ3)
  dUMP + (6R)-5,10-methylene-5,6,7,8-tetrahydrofolate + NADPH + H(+) = dTMP + (6S)-5,6,7,8-tetrahydrofolate + NADP(+) [RHEA:29043]
